L-lysine biosynthesis via AAA pathway in Halostagnicola larsenii XH-48

Class: Amino-acid biosynthesis. Proteins placed by automatic annotation (unreviewed entries).

Sub-pathway: L-lysine from L-alpha-aminoadipate (Thermus route)
Step 2 of 5: [amino-group carrier protein]-L-2-aminoadipate 6-kinase (EC 2.7.2.17); [amino-group carrier protein]-L-glutamate 6-kinase (EC 2.7.2.19). Genes: lysZ (HALLA_05500, W0JM91)
  [amino-group carrier protein]-C-terminal-N-(1,4-dicarboxybutan-1-yl)-L-glutamine + ATP = [amino-group carrier protein]-C-terminal-N-(1-carboxy-5-phosphooxy-5-oxopentan-1-yl)-L-glutamine + ADP [RHEA:41944]
  [amino-group carrier protein]-C-terminal-gamma-(L-glutamyl)-L-glutamate + ATP = [amino-group carrier protein]-C-terminal-gamma-(5-phospho-L-glutamyl)-L-glutamate + ADP [RHEA:52632]
Step 3 of 5: [amino-group carrier protein]-6-phospho-L-2-aminoadipate reductase (EC 1.2.1.103); [amino-group carrier protein]-5-phospho-L-glutamate reductase (EC 1.2.1.106). Genes: lysY (HALLA_05495, W0JI67)
  [amino-group carrier protein]-C-terminal-N-(1-carboxy-5-oxopentan-1-yl)-L-glutamine + phosphate + NADP(+) = [amino-group carrier protein]-C-terminal-N-(1-carboxy-5-phosphooxy-5-oxopentan-1-yl)-L-glutamine + NADPH + H(+) [RHEA:41948]
  [amino-group carrier protein]-C-terminal-gamma-(L-glutamyl-5-semialdehyde)-L-glutamate + phosphate + NADP(+) = [amino-group carrier protein]-C-terminal-gamma-(5-phospho-L-glutamyl)-L-glutamate + NADPH + H(+) [RHEA:52668]
Step 5 of 5: [amino group carrier protein]-lysine hydrolase (EC 3.5.1.130); [amino group carrier protein]-ornithine hydrolase (EC 3.5.1.132). Genes: lysK (HALLA_05510, W0JII8)
  [amino-group carrier protein]-C-terminal-gamma-(L-lysyl)-L-glutamate + H2O = [amino-group carrier protein]-C-terminal-L-glutamate + L-lysine [RHEA:48684]
  [amino-group carrier protein]-C-terminal-gamma-(L-ornithyl)-L-glutamate + H2O = [amino-group carrier protein]-C-terminal-L-glutamate + L-ornithine [RHEA:52676]
